# RNA degradation - Saccharobesus litoralis
KEGG pathway cate03018
Organism: Saccharobesus litoralis (Prokaryotes > Bacteria > other Gammaproteobacteria > Saccharobesus)
Derived from the reference map by orthology, which does not show that the pathway is active here.
Class: Genetic Information Processing > Folding, sorting and degradation

Genes:
C2869_20060: RNA pyrophosphohydrolase [K08311; EC 3.6.1.-]
C2869_05655: ribonuclease E [K08300; EC 3.1.26.12]
C2869_21595: ATP-dependent RNA helicase RhlB [K03732; EC 5.6.2.7]
C2869_14555: phosphopyruvate hydratase [K01689; EC 4.2.1.11]
pnp (C2869_11880): polyribonucleotide nucleotidyltransferase [K00962; EC 2.7.7.8]
C2869_07775: ATP-dependent RNA helicase [K11927; EC 5.6.2.7]
C2869_00075: ATP-dependent RNA helicase [K11927; EC 5.6.2.7]
C2869_11255: ribonuclease R [K12573; EC 3.1.13.1]
C2869_10645: ATP-dependent RNA helicase [K05592; EC 5.6.2.7]
recQ (C2869_08000): DNA helicase RecQ [K03654; EC 5.6.2.4]
C2869_19845: recombinase RecQ [K03654; EC 5.6.2.4]
rho (C2869_21585): transcription termination factor Rho [K03628]
C2869_13270: ATP-dependent 6-phosphofructokinase [K00850; EC 2.7.1.11]
C2869_05755: molecular chaperone DnaK [K04043]
groL (C2869_04410): chaperonin GroEL [K04077; EC 5.6.1.7]
C2869_19795: RNA chaperone Hfq [K03666]
ppk1 (C2869_13000): polyphosphate kinase 1 [K00937; EC 2.7.4.1]
C2869_11620: polynucleotide adenylyltransferase PcnB [K00970; EC 2.7.7.19]
